DNA damage response > nucleotide excision repair (NER) > XPF-ERCC1 DNA repair endonuclease complex
Cucumis sativus, MapMan bin assignment (MapMan store resource 536)

Identifier: 14.6.4
Parent bin: DNA damage response > nucleotide excision repair (NER)
Child terms with annotated genes: DNA damage response > nucleotide excision repair (NER) > XPF-ERCC1 DNA repair endonuclease complex > endonuclease component XPF (1); DNA damage response > nucleotide excision repair (NER) > XPF-ERCC1 DNA repair endonuclease complex > scaffolding component ERCC1 (1)

DNA damage response > nucleotide excision repair (NER) > XPF-ERCC1 DNA repair endonuclease complex > endonuclease component XPF (1):
- csav3_3g049790

DNA damage response > nucleotide excision repair (NER) > XPF-ERCC1 DNA repair endonuclease complex > scaffolding component ERCC1 (1):
- csav3_6g002610
